Pathway: Carbon fixation pathways in prokaryotes - Paenibacillus macerans
KEGG pathway pmae00720
Organism: Paenibacillus macerans (Prokaryotes > Bacteria > Bacilli > Paenibacillus)
Derived from the reference map by orthology, which does not show that the pathway is active here.
Only part of this genome's gene assignments is listed here.
Class: Metabolism > Energy metabolism

[Reductive citrate cycle (Arnon-Buchanan cycle) (module M00173, partly present)]
Step 1: Acetyl-CoA => Pyruvate. 2 Reduced ferredoxin + Acetyl-CoA + CO2 + 2 H+ <=> 2 Oxidized ferredoxin + Pyruvate + CoA (R01196, EC 1.2.7.1, 1.2.7.11). Catalysed by pyruvate ferredoxin oxidoreductase alpha subunit: LMZ02_23040; pyruvate ferredoxin oxidoreductase gamma subunit: LMZ02_23045; 2-oxoglutarate/2-oxoacid ferredoxin oxidoreductase subunit alpha: LMZ02_23120; 2-oxoglutarate/2-oxoacid ferredoxin oxidoreductase subunit beta: LMZ02_23115.
Step 2: Pyruvate => Phosphoenolpyruvate. Reaction R00199 or R00206.
Step 3: Phosphoenolpyruvate => Oxaloacetate. Orthophosphate + Oxaloacetate <=> H2O + Phosphoenolpyruvate + CO2 (R00345, EC 4.1.1.31). Catalysed by phosphoenolpyruvate carboxylase: ppc (LMZ02_00955).
Step 4: Oxaloacetate => (S)-Malate. (S)-Malate + NAD+ <=> Oxaloacetate + NADH + H+ (R00342, EC 1.1.1.37). Catalysed by malate dehydrogenase: mdh (LMZ02_15165).
Step 5: (S)-Malate <=> Fumarate. Reaction R01082.
Step 6: Fumarate <=> Succinate. Quinone + Succinate <=> Hydroquinone + Fumarate (R02164, EC 1.3.5.1). Catalysed by succinate dehydrogenase flavoprotein subunit: sdhA (LMZ02_30415); succinate dehydrogenase iron-sulfur subunit: sdhB (LMZ02_30410).
Step 7: Succinate => Succinyl-CoA. ATP + Succinate + CoA <=> ADP + Orthophosphate + Succinyl-CoA (R00405, EC 6.2.1.5). Catalysed by succinyl-CoA synthetase alpha subunit: sucD (LMZ02_23585); succinyl-CoA synthetase beta subunit: sucC (LMZ02_23590).
Step 8: Succinyl-CoA => 2-Oxoglutarate. 2 Reduced ferredoxin + Succinyl-CoA + CO2 + 2 H+ <=> 2 Oxidized ferredoxin + 2-Oxoglutarate + CoA (R01197, EC 1.2.7.11, 1.2.7.3). Catalysed by 2-oxoglutarate/2-oxoacid ferredoxin oxidoreductase subunit alpha: LMZ02_23120; 2-oxoglutarate/2-oxoacid ferredoxin oxidoreductase subunit beta: LMZ02_23115.
Step 9: 2-Oxoglutarate => Isocitrate. Isocitrate + NADP+ <=> 2-Oxoglutarate + CO2 + NADPH + H+ (R00267, EC 1.1.1.42). Catalysed by isocitrate dehydrogenase: icd (LMZ02_15160).
Step 10: Isocitrate => cis-Aconitate. Isocitrate <=> cis-Aconitate + H2O (R01900, EC 4.2.1.3). Catalysed by aconitate hydratase: acnA (LMZ02_10170).
Step 11: cis-Aconitate => Citrate. Citrate <=> cis-Aconitate + H2O (R01325, EC 4.2.1.3). Catalysed by aconitate hydratase: acnA.
Step 12: Citrate => (3S)-Citryl-CoA. Reaction R01322.
Step 13: (3S)-Citryl-CoA => Oxaloacetate + Acetyl-CoA. Reaction R00354.

[Further reactions]
Acetyl-CoA => Malonyl-CoA. ATP + Acetyl-CoA + HCO3- <=> ADP + Orthophosphate + Malonyl-CoA (R00742, EC 6.4.1.2). Catalysed by acetyl-CoA carboxylase, biotin carboxylase subunit: accC (LMZ02_25210); acetyl-CoA carboxylase carboxyl transferase subunit beta: accD (LMZ02_15120); acetyl-CoA carboxylase biotin carboxyl carrier protein: accB (LMZ02_25215).
Acetoacetyl-CoA => Acetyl-CoA. 2 Acetyl-CoA <=> CoA + Acetoacetyl-CoA (R00238, EC 2.3.1.9). Catalysed by acetyl-CoA C-acetyltransferase: LMZ02_11975, LMZ02_26900.
CO2 => Formate. CO2 + Hydrogen <=> Formate (R12754, EC 1.17.98.5). Catalysed by formate dehydrogenase (hydrogenase) / hydrogen-dependent carbon dioxide reductase: fdhF (LMZ02_14915); iron hydrogenase HydA2: LMZ02_14925; FeS-containing electron transfer protein: LMZ02_14920, LMZ02_14930.
10-Formyltetrahydrofolate => 5,10-Methenyltetrahydrofolate. 5,10-Methenyltetrahydrofolate + H2O <=> 10-Formyltetrahydrofolate + H+ (R01655, EC 3.5.4.9). Catalysed by methylenetetrahydrofolate dehydrogenase (NADP+) / methenyltetrahydrofolate cyclohydrolase: folD (LMZ02_25185).
5,10-Methenyltetrahydrofolate => 5,10-Methylenetetrahydrofolate. 5,10-Methylenetetrahydrofolate + NADP+ <=> 5,10-Methenyltetrahydrofolate + NADPH (R01220, EC 1.5.1.5). Catalysed by methylenetetrahydrofolate dehydrogenase (NADP+) / methenyltetrahydrofolate cyclohydrolase: folD.
Acetyl phosphate <=> Acetate. ATP + Acetate <=> ADP + Acetyl phosphate (R00315, EC 2.7.2.1). Catalysed by acetate kinase: LMZ02_24310, LMZ02_30855.
Acetate => Acetyl-CoA. ATP + Acetate + CoA <=> AMP + Diphosphate + Acetyl-CoA (R00235, EC 6.2.1.1). Catalysed by acetyl-CoA synthetase: LMZ02_22140, acsA (LMZ02_25840).

[Modules complete in this genome]
Phosphate acetyltransferase-acetate kinase pathway, acetyl-CoA => acetate (M00579)
